RNA biosynthesis > RNA polymerase II-dependent transcription > transcription elongation > PAF1C transcription initiation and elongation complex > component VIP3/SKI8
Hordeum vulgare, MapMan bin assignment (PLAZA 5.0)

Identifier: 15.3.5.1.6
Parent bin: RNA biosynthesis > RNA polymerase II-dependent transcription > transcription elongation > PAF1C transcription initiation and elongation complex

Genes assigned to this bin (1):
- Horvu_MOREX_4H01G207200
